One subsystem of EMBL GEMs Paenibacillus ginsengihumi DSM 21568, a genome-scale metabolic model of Paenibacillus ginsengihumi DSM 21568: 4 reactions and 5 genes.
The model file names no subsystems; reactions are grouped by the subsystem or pathway that their identifiers have in BiGG, VMH, KEGG or MetaCyc, so a group may be only a fragment of its pathway.

reaction | equation | compartment | EC | gene rule | PMID
Glutamine synthetase | ATP + L-Glutamate + Ammonium -> ADP + L-Glutamine + H+ + Phosphate | cytosol | 6.3.1.2 | WP_019534281.1 or WP_051109152.1 | -
Glutaminase | L-Glutamine + H2O -> L-Glutamate + Ammonium | cytosol | 6.3.5.5 | WP_019533928.1 | -
Glutamate dehydrogenase  NAD | L-Glutamate + H2O + NAD+ -> 2-Oxoglutarate + H+ + NADH + Ammonium | cytosol | 1.4.1.4 | WP_019537074.1 | -
Glutamate dehydrogenase (NADP) | L-Glutamate + H2O + NADP+ <-> 2-Oxoglutarate + H+ + NADPH + Ammonium | cytosol | 1.4.1.4 | WP_019533389.1 | -

Subsystem: Glutamate metabolism